A KEGG organism pathway
Organism: Burkholderia humptydooensis FDAARGOS_899 (Prokaryotes > Bacteria > Betaproteobacteria > Burkholderia)
Genes are placed on KEGG's reference pathway by orthology. The organism may not use every step.

Reactions:
Propenoyl-CoA <=> 3-Hydroxypropionyl-CoA. 3-Hydroxypropionyl-CoA <=> Propenoyl-CoA + H2O (R03045, EC 4.2.1.17). Catalysed by enoyl-CoA hydratase: I6G56_18040; 3-hydroxyacyl-CoA dehydrogenase / enoyl-CoA hydratase / 3-hydroxybutyryl-CoA epimerase: I6G56_01810.
3-Oxopropanoate => Acetyl-CoA. 3-Oxopropanoate + CoA + NAD+ <=> Acetyl-CoA + CO2 + NADH + H+ (R00705, EC 1.2.1.18, 1.2.1.27). Catalysed by malonate-semialdehyde dehydrogenase (acetylating) / methylmalonate-semialdehyde dehydrogenase: I6G56_01430, I6G56_24290, I6G56_25010.
3-Oxopropanoate => Acetyl-CoA. 3-Oxopropanoate + CoA + NADP+ <=> Acetyl-CoA + CO2 + NADPH + H+ (R00706, EC 1.2.1.18). Catalysed by malonate-semialdehyde dehydrogenase (acetylating) / methylmalonate-semialdehyde dehydrogenase: I6G56_01430, I6G56_24290, I6G56_25010.
3-Oxopropanoate <=> beta-Alanine. L-Alanine + 3-Oxopropanoate <=> Pyruvate + beta-Alanine (R00907, EC 2.6.1.18). Catalysed by beta-alanine--pyruvate transaminase: I6G56_15910, I6G56_24295.
beta-Alanine <=> 3-Oxopropanoate. beta-Alanine + 2-Oxoglutarate <=> 3-Oxopropanoate + L-Glutamate (R00908, EC 2.6.1.19). Catalysed by 4-aminobutyrate aminotransferase: I6G56_30870.
beta-Alanine => Pantothenate. ATP + (R)-Pantoate + beta-Alanine <=> AMP + Diphosphate + Pantothenate (R02473, EC 6.3.2.1). Catalysed by pantoate--beta-alanine ligase: I6G56_06020.
L-Aspartate => beta-Alanine. L-Aspartate <=> beta-Alanine + CO2 (R00489, EC 4.1.1.11). Catalysed by aspartate 1-decarboxylase: I6G56_06015.
5,6-Dihydrouracil <=> 3-Ureidopropionate. 5,6-Dihydrouracil + H2O <=> 3-Ureidopropionate (R02269, EC 3.5.2.2). Catalysed by dihydropyrimidinase: hydA (I6G56_00065).
3-Ureidopropionate <=> beta-Alanine. 3-Ureidopropionate + H2O <=> beta-Alanine + CO2 + Ammonia (R00905, EC 3.5.1.6). Catalysed by beta-ureidopropionase / N-carbamoyl-L-amino-acid hydrolase: I6G56_06500, I6G56_27990, I6G56_28925.
3-Aminopropanal => beta-Alanine. 3-Aminopropanal + NAD+ + H2O <=> beta-Alanine + NADH + H+ (R00904, EC 1.2.1.3). Catalysed by aldehyde dehydrogenase (NAD+): I6G56_06150, I6G56_11680.
4-Aminobutyraldehyde => 4-Aminobutanoate. 4-Aminobutyraldehyde + NAD+ + H2O <=> 4-Aminobutanoate + NADH + H+ (R02549, EC 1.2.1.19, 1.2.1.3). Catalysed by aldehyde dehydrogenase (NAD+): I6G56_06150, I6G56_11680; aminobutyraldehyde dehydrogenase: I6G56_26025.

Compounds on the reference map, across all species:
Acetyl-CoA; L-Aspartate; Malonyl-CoA; beta-Alanine; Propanoyl-CoA; Uracil; L-Histidine; 3-Oxopropanoate; Spermidine; 4-Aminobutanoate; Malonate; Carnosine; 5,6-Dihydrouracil; 4-Aminobutyraldehyde; Spermine; Propynoate; Pantothenate; Propenoyl-CoA; 1,3-Diaminopropane; 3-Hydroxypropanoate; N-Acetyl-beta-alanine; beta-Alanyl-N(pi)-methyl-L-histidine; beta-Alanyl-CoA; 3-Ureidopropionate; D-4'-Phosphopantothenate; Quinolinate; beta-Alanyl-L-arginine; beta-Alanyl-L-lysine; 3-Aminopropanal; 3-Hydroxypropionyl-CoA; beta-Nitropropanoate; 3-Aminopropiononitrile

Name of this pathway: beta-Alanine metabolism - Burkholderia humptydooensis FDAARGOS_899
KEGG pathway bhg00410
Class: Metabolism > Metabolism of other amino acids

Related pathways:
Fatty acid biosynthesis; Pyrimidine metabolism; Alanine, aspartate and glutamate metabolism; Arginine and proline metabolism; Cyanoamino acid metabolism; Propanoate metabolism; Pantothenate and CoA biosynthesis
